Vesicle trafficking > exocytic trafficking > Exocyst complex
Zea mays, MapMan bin assignment (PLAZA 5.0)

Identifier: 22.5.1
Parent bin: Vesicle trafficking > exocytic trafficking
Child terms with annotated genes: Vesicle trafficking > exocytic trafficking > Exocyst complex > component EXO70 (28); Vesicle trafficking > exocytic trafficking > Exocyst complex > component SEC3 (2); Vesicle trafficking > exocytic trafficking > Exocyst complex > component SEC5 (5); Vesicle trafficking > exocytic trafficking > Exocyst complex > component SEC6 (2); Vesicle trafficking > exocytic trafficking > Exocyst complex > component SEC8 (1); Vesicle trafficking > exocytic trafficking > Exocyst complex > component SEC10 (1); Vesicle trafficking > exocytic trafficking > Exocyst complex > component SEC15 (4); Vesicle trafficking > exocytic trafficking > Exocyst complex > component EXO84 (5)

Vesicle trafficking > exocytic trafficking > Exocyst complex > component EXO70 (28):
- EXO70B1_8
- LOC100191404 (uncharacterized LOC100191404)
- LOC100191486 (uncharacterized LOC100191486)
- LOC100274743 (uncharacterized LOC100274743)
- LOC100279383 (exocyst subunit exo70 family protein D1)
- LOC100281424 (uncharacterized LOC100281424)
- LOC100281479 (protein binding protein)
- LOC100281659 (uncharacterized LOC100281659)
- LOC100285072 (uncharacterized LOC100285072)
- LOC100304328 (uncharacterized LOC100304328)
- LOC100304423 (exocyst subunit exo70 family protein G1)
- LOC100381723 (uncharacterized LOC100381723)
- LOC100382098 (exocyst subunit exo70 family protein D1)
- LOC100383608 (uncharacterized LOC100383608)
- LOC100501891 (uncharacterized LOC100501891)
- LOC103632814 (exocyst complex component EXO70B1)
- LOC103636348 (exocyst complex component EXO70B1)
- LOC103640783 (exocyst complex component EXO70A1)
- LOC103640811 (exocyst complex component EXO70B1)
- LOC103642911 (exocyst complex component EXO70B1)
- LOC103647462 (exocyst complex component EXO70B1)
- LOC103650663 (exocyst complex component EXO70B1)
- LOC103651054 (exocyst complex component EXO70B1)
- LOC103654640 (exocyst complex component EXO70B1)
- LOC103654917 (exocyst complex component EXO70A1)
- LOC118476096 (exocyst complex component EXO70I)
- Zm00001eb183790
- Zm00001eb290300

Vesicle trafficking > exocytic trafficking > Exocyst complex > component SEC3 (2):
LOC100502100, LOC103652873

Vesicle trafficking > exocytic trafficking > Exocyst complex > component SEC5 (5):
Zm00001eb092050, LOC100304442, LOC103641640, Zm00001eb342060, Zm00001eb119180

Vesicle trafficking > exocytic trafficking > Exocyst complex > component SEC6 (2):
LOC103628856, Zm00001eb194380

Vesicle trafficking > exocytic trafficking > Exocyst complex > component SEC8 (1):
- LOC100279763 (uncharacterized LOC100279763)

Vesicle trafficking > exocytic trafficking > Exocyst complex > component SEC10 (1):
Zm00001eb133590

Vesicle trafficking > exocytic trafficking > Exocyst complex > component SEC15 (4):
- LOC100194150 (uncharacterized LOC100194150)
- LOC100383257 (uncharacterized LOC100383257)
- LOC100285371 (exocyst complex subunit Sec15-like family protein)
- LOC103639043 (exocyst complex component SEC15A)

Vesicle trafficking > exocytic trafficking > Exocyst complex > component EXO84 (5):
- LOC103632095 (exocyst complex component EXO84B)
- LOC100191392 (uncharacterized LOC100191392)
- LOC100192999 (exocyst complex component EXO84C)
- Zm00001eb038690
- LOC100279764 (uncharacterized LOC100279764)
